Organism: Arabidopsis thaliana
Source: MapMan bin assignment (PLAZA 5.0)

Genes assigned to this bin (1):
- GYRA (DNA GYRASE A)

MapMan bin: Cell cycle organisation > organellar DNA replication > DNA gyrase complex > subunit A
Identifier: 13.5.3.1
Parent bin: Cell cycle organisation > organellar DNA replication > DNA gyrase complex
